Organism: Neptunicella marina. Proteins placed by automatic annotation (unreviewed entries).

Sub-pathway: FMN from riboflavin (ATP route)
Step 1 of 1: riboflavin kinase (EC 2.7.1.26); FAD synthase (EC 2.7.7.2). Genes: ribF (H8B19_06075, A0A8J6IRF8)
  riboflavin + ATP = FMN + ADP + H(+) [RHEA:14357]
  FMN + ATP + H(+) = FAD + diphosphate [RHEA:17237]

Pathway: FMN biosynthesis (cofactor biosynthesis) in Neptunicella marina.
